D-alanine biosynthesis in Lactobacillus kimbladii

Class: Amino-acid biosynthesis. Proteins placed by automatic annotation (unreviewed entries).

Sub-pathway: D-alanine from L-alanine
Step 1 of 1: alanine racemase (EC 5.1.1.1). Genes: JF75_14620 (A0A0F4LG10)
  L-alanine = D-alanine [RHEA:20249]
